Organism: Zoysia japonica ssp. nagirizaki
Source: MapMan bin assignment (PLAZA 5.0)

Genes assigned to this bin (17):
Zjn_sc00004.1.g04630.1.am.mkhc, Zjn_sc00007.1.g11860.1.sm.mk, Zjn_sc00012.1.g00390.1.sm.mkhc, Zjn_sc00012.1.g02870.1.sm.mkhc, Zjn_sc00013.1.g01010.1.sm.mk, Zjn_sc00014.1.g00930.1.sm.mk, Zjn_sc00014.1.g10500.1.sm.mkhc, Zjn_sc00017.1.g07010.1.sm.mk, Zjn_sc00020.1.g05040.1.sm.mk, Zjn_sc00027.1.g00230.1.am.mk, Zjn_sc00029.1.g03830.1.am.mkhc, Zjn_sc00036.1.g03440.1.am.mkhc, Zjn_sc00037.1.g01480.1.sm.mkhc, Zjn_sc00041.1.g02500.1.am.mk, Zjn_sc00041.1.g02550.1.am.mk, Zjn_sc00056.1.g02500.1.am.mk, Zjn_sc00114.1.g00600.1.sm.mk

MapMan bin: Phytohormone action > cytokinin > biosynthesis > cytokinin phosphoribohydrolase
Identifier: 11.4.1.2
Parent bin: Phytohormone action > cytokinin > biosynthesis
